Path2Models BMID000000141780: Polyketide sugar unit biosynthesis
Organism: Botryotinia fuckeliana (strain B05.10)
1 reaction and 1 gene.
The model assigns no subsystems; reactions are grouped by the KEGG pathway of their KEGG reaction, so a group may be only a fragment of its pathway. Arrows are two-way because the pipeline did not curate directions.

1. dTDPglucose 4,6-hydro-lyase (MNXR5009_i), EC 4.2.1.46
   H2O + dTDP-4-dehydro-6-deoxy-alpha-D-glucose ⇌ dTDP-alpha-D-glucose  (intracellular)
   Genes: BCIN_03g03060